Sulfur metabolism - Reichenbachiella carrageenanivorans
KEGG pathway rcg00920
Organism: Reichenbachiella carrageenanivorans (Prokaryotes > Bacteria > Bacteroidota > Reichenbachiella)
Projected from a reference pathway through KEGG orthologs, so not all of it need apply to this organism.
Class: Metabolism > Energy metabolism

Assimilatory sulfate reduction, sulfate => H2S (module M00176, partly present)
1) Sulfate <=> Adenylyl sulfate. ATP + Sulfate <=> Diphosphate + Adenylyl sulfate (R00529, EC 2.7.7.4). Catalysed by sulfate adenylyltransferase subunit 1: N7E81_05810; sulfate adenylyltransferase subunit 2: cysD (N7E81_05815).
2) Adenylyl sulfate => 3'-Phosphoadenylyl sulfate. ATP + Adenylyl sulfate <=> ADP + 3'-Phosphoadenylyl sulfate (R00509, EC 2.7.1.25). Catalysed by adenylylsulfate kinase: cysC (N7E81_05820).
3) 3'-Phosphoadenylyl sulfate => Sulfite. Thioredoxin + 3'-Phosphoadenylyl sulfate <=> Thioredoxin disulfide + Sulfite + Adenosine 3',5'-bisphosphate (R02021, EC 1.8.4.8). Catalysed by phosphoadenosine phosphosulfate reductase: N7E81_05200.
4) Sulfite <=> Hydrogen sulfide. Reaction R00858 or R00859. No gene is listed for this step.

Further reactions
- 3'-Phosphoadenylyl sulfate => Adenylyl sulfate. 3'-Phosphoadenylyl sulfate + H2O <=> Adenylyl sulfate + Orthophosphate (R00508, EC 3.1.3.7). Catalysed by 3'(2'), 5'-bisphosphate nucleotidase: cysQ (N7E81_05805); bifunctional oligoribonuclease and PAP phosphatase NrnA: N7E81_01360, N7E81_12635.
- O-Succinyl-L-homoserine + Hydrogen sulfide => Succinate + L-Homocysteine. O-Succinyl-L-homoserine + Hydrogen sulfide <=> L-Homocysteine + Succinate (R01288, EC 2.5.1.-). Catalysed by O-succinylhomoserine sulfhydrylase: N7E81_09125.
- L-Homoserine => O-Succinyl-L-homoserine. Succinyl-CoA + L-Homoserine <=> CoA + O-Succinyl-L-homoserine (R01777, EC 2.3.1.46). Catalysed by homoserine O-acetyltransferase/O-succinyltransferase: metX (N7E81_09130).
